A KEGG organism pathway
Organism: Streptococcus suivaginalis (Prokaryotes > Bacteria > Bacilli > Streptococcus)
The steps and any description are KEGG's general ones. This genome's genes are matched to them by orthology.
Only part of this genome's gene assignments is listed here.

## Interactions and regulation (reference wiring, genes placed by orthology)
Key: -> activation, -| inhibition, => induced expression, =| repressed expression, --- binding, -+- dissociation, ..> indirect effect, -/- lost interaction, ... state change.
Orthophosphate is linked to the complex of pstA + pstC (relation type not given)
L-Aspartate/L-Glutamate/L-Glutamine is linked to PXH68_06400 [peb1B] (relation type not given)
L-Arginine/L-Lysine/L-Histidine is linked to PXH68_02390 [artR] (relation type not given)
Maltose/Maltodextrin is linked to ugpC (relation type not given)
Galactose oligosaccharide/Cyclomaltodextrin/Maltodextrin is linked to ugpC (relation type not given)
L-Lysine is linked to PXH68_07855 [lysY] (relation type not given)
L-Valine/L-Leucine/L-Isoleucine is linked to PXH68_06015 [livK] (relation type not given)
Melibiose/Raffinose/Isomaltotriose is linked to ugpC (relation type not given)
Mannitol/D-Sorbitol is linked to ugpC (relation type not given)
Sucrose/Maltose/alpha,alpha-Trehalose is linked to ugpC (relation type not given)
Cellobiose is linked to ugpC (relation type not given)
alpha-1,5-L-Arabinobiose/alpha-1,5-L-Arabinotriose/alpha-1,5-L-Arabinotetraose is linked to ugpC (relation type not given)
Chitobiose is linked to ugpC (relation type not given)
D-Glucose/D-Mannose is linked to ugpC (relation type not given)
Zinc cation is linked to PXH68_01460 [znuA] (relation type not given)

## Genes
PXH68_06015: ABC transporter substrate-binding protein [K01999]
pstC (PXH68_05090): phosphate transport system permease protein [K02037]
pstA (PXH68_05085): phosphate transport system permease protein [K02038]
ftsX (PXH68_02885): cell division transport system permease protein [K09811]
ftsE (PXH68_02880): cell division transport system ATP-binding protein [K09812]
PXH68_01460: zinc ABC transporter substrate-binding protein [K09815]
PXH68_06400: amino acid ABC transporter permease [K10040]
ugpC (PXH68_08160): multiple sugar transport system ATP-binding protein [K10112; EC 7.5.2.-]
PXH68_07855: amino acid ABC transporter ATP-binding protein [K17076]
PXH68_04925: ABC transporter ATP-binding protein [K18887]
PXH68_08820: ABC transporter ATP-binding protein [K18891]
PXH68_02390: amino acid ABC transporter ATP-binding protein [K23060; EC 7.4.2.1]

This pathway is ABC transporters - Streptococcus suivaginalis.
KEGG pathway ssuv02010
Class: Environmental Information Processing > Membrane transport
